A KEGG organism pathway
Organism: Haemaphysalis longicornis (longhorned tick) (Eukaryotes > Animals > other Arthropods > Chelicerates)
Derived from the reference map by orthology, which does not show that the pathway is active here.
Only part of this genome's gene assignments is listed here.

Reactions
- Urocanate => 4-Imidazolone-5-propanoate. 4-Imidazolone-5-propanoate <=> Urocanate + H2O (R02914, EC 4.2.1.49). Catalysed by urocanate hydratase: 144153752.

This pathway is Histidine metabolism - Haemaphysalis longicornis (longhorned tick).
KEGG pathway hlg00340
Class: Metabolism > Amino acid metabolism
